Pyruvate oxidation in Capnocytophaga canimorsus Cc5

Genome GCF_000220625.1 (Bacteroidota); 3 of 10 orthologous groups present.

- AcoB, Pyruvate/2-oxoglutarate/acetoin dehydrogenase complex, dehydrogenase (E1) component, beta subunit (COG0022; EC 1.2.4.1): CCAN_RS02520 (WP_049782732.1, 804 aa), CCAN_RS02940 (WP_013996726.1, 325 aa)
- AceF, Pyruvate/2-oxoglutarate dehydrogenase complex, dihydrolipoamide acyltransferase (E2) component (COG0508; EC 2.3.1.12): CCAN_RS00945 (WP_174232013.1, 406 aa), CCAN_RS03400 (WP_041913537.1, 490 aa), CCAN_RS04375 (WP_013997027.1, 531 aa)
- AcoA, TPP-dependent pyruvate or acetoin dehydrogenase subunit alpha (COG1071; EC 1.2.4.1): CCAN_RS02520 (WP_049782732.1, 804 aa), CCAN_RS04380 (WP_013997028.1, 332 aa)
Not found in this genome: PorA (COG0674), PorB (COG1013), PorG (COG1014), PorD (COG1144), PflD (COG1882), AceE (COG2609), PDC1 (COG3961)
